L-proline degradation into L-glutamate in Flavobacterium crassostreae

Class: Amino-acid degradation. Proteins placed by automatic annotation (unreviewed entries).

Sub-pathway: L-glutamate from L-proline
Step 2 of 2: L-glutamate gamma-semialdehyde dehydrogenase (EC 1.2.1.88). Genes: LPBF_10670 (A0A1B9DXN9)
  L-glutamate 5-semialdehyde + NAD(+) + H2O = L-glutamate + NADH + 2 H(+) [RHEA:30235]
